trehalose biosynthesis I

Organism: Arabidopsis halleri
Source: AhalleriCyc enzyme list, placed on PMN pathways by enzyme name (computationally predicted pathway/genome database)

Reactions in order:
1. UDP-α-D-glucose + D-glucopyranose 6-phosphate => α,α-trehalose 6-phosphate + UDP + H+ (EC 2.4.1.15; TREHALOSE6PSYN-RXN)
   enzyme: trehalose-6-phosphate synthase, encoded by Ah2G18040, Ah1G19720, Ah2G30990, Ah1G06480, Ah7G13250, Ah7G25440, Ah1G27880, Ah2G06730
2. α,α-trehalose 6-phosphate + H2O => α,α-trehalose + phosphate (EC 3.1.3.12; TREHALOSEPHOSPHA-RXN)
   enzyme: trehalose-6-phosphate phosphatase, encoded by Ah2G18040, Ah8G32710, Ah4G01810, Ah6G38430, Ah118U00030, Ah2G30350, Ah1G06480, Ah7G19020, Ah2U01990, Ah1G43120, Ah8G15470, Ah6G10680

Genes (18): Ah2G18040, Ah1G19720, Ah2G30990, Ah1G06480, Ah7G13250, Ah7G25440, Ah1G27880, Ah2G06730, Ah8G32710, Ah4G01810, Ah6G38430, Ah118U00030, Ah2G30350, Ah7G19020, Ah2U01990, Ah1G43120, Ah8G15470, Ah6G10680

Identifier: TRESYN-PWY
Synonyms: trehalose biosynthesis
Pathway class: Trehalose Biosynthesis
Linked pathways: α,α-trehalose -> trehalose degradation II (cytosolic)
Evidence in the reference record: experimental

Summary (from the reference record of this pathway):
General Information: α,α-trehalose is a disaccharide widespread among microorganisms and invertebrates [PMID 4377836], where it plays a role in stress protection, particularly with regard to desiccation, freezing, and heat stress [PMID 2256682, 9302019]. Until recently, it was thought that plants did not produce trehalose. However, using GC-MS and NMR analysis, trehalose was shown to be produced in Arabidopsis [PMID 11520870]. In fact, an Arabidopsis mutant with a T-DNA insertion disrupting AtTPS1 is embryo lethal, indicating that trehalose synthesis plays an essential role in plants [PMID 11851922]. The biosynthesis pathway is the same for all species and comprises two steps: the formation of α,α-trehalose 6-phosphate from glucose and glucose 6-phosphate by a trehalose-6-phosphate synthase (TPS) and the conversion of this compound into trehalose by a trehalose-phosphatase (TPP). In Arabidopsis, a large number of genes were shown to be structurally related to both TPSs and TPPs [PMID 11701378], however, only a handful have been shown so far to possess those activities [PMID 11520870].
